Starch and sucrose metabolism in Clostridium scindens ATCC 35704
Subsystem of AGORA2 Clostridium scindens ATCC 35704, a genome-scale metabolic model of Clostridium scindens ATCC 35704, version 2.01. It holds 8 reactions and 7 genes.

1. Amylomaltase (maltotriose), EC 2.4.1.25
   Maltose + maltotriose → D-glucose + Maltotetraose  (cytosol)
   Genes: 411468.9.peg.1912 or 411468.9.peg.2903
   MetaNetX MNXR94163

2. Maltose phosphorylase, EC 2.4.1.8
   Maltose + hydrogenphosphate ⇌ beta D-Glucose 1-phosphate + D-glucose  (cytosol)
   Genes: 411468.9.peg.161 or 411468.9.peg.2000
   MetaNetX MNXR93724

3. alpha,alpha-Trehalose:orthophosphate beta-D-glucosyltransferase, EC 2.4.1.64
   hydrogenphosphate + Trehalose ⇌ beta D-Glucose 1-phosphate + D-glucose  (cytosol)
   Genes: 411468.9.peg.161 or 411468.9.peg.2000
   MetaNetX MNXR93767

4. Amylomaltase (maltotetraose), EC 2.4.1.25
   Maltose + Maltotetraose → D-glucose + maltopentaose  (cytosol)
   Genes: 411468.9.peg.1912 or 411468.9.peg.2903
   MetaNetX MNXR94164

5. Amylomaltase (maltopentaose), EC 2.4.1.25
   Maltose + maltopentaose → D-glucose + Maltohexaose  (cytosol)
   Genes: 411468.9.peg.1912 or 411468.9.peg.2903
   MetaNetX MNXR94165

6. Amylomaltase (maltohexaose), EC 2.4.1.25
   Maltose + Maltohexaose → D-glucose + maltoheptaose  (cytosol)
   Genes: 411468.9.peg.1912 or 411468.9.peg.2903
   MetaNetX MNXR94166

7. Glycogen phosphorylase, EC 2.4.1.1
   Glycogen + proton + hydrogenphosphate ⇌ D-Glucose 1-phosphate + glycogen(n-1)  (cytosol)
   Genes: 411468.9.peg.1406 or 411468.9.peg.2663

8. Glycogen synthase ADPGlc, EC 2.4.1.21
   ADP alpha-D-glucoside(2-) + glycogen(n-1) ⇌ ADP + Glycogen  (cytosol)
   Genes: 411468.9.peg.1132